Fatty acid beta-oxidation in Ruegeria conchae

Class: Lipid metabolism. Proteins placed by automatic annotation (unreviewed entries).

Member: 3-hydroxyacyl-CoA dehydrogenase (EC 1.1.1.35). Genes: CLV75_3991 (A0A497YSC1), CLV75_0016 (A0A497ZU95)
  a (3S)-3-hydroxyacyl-CoA + NAD(+) = a 3-oxoacyl-CoA + NADH + H(+) [RHEA:22432]
Other members. Genes: CLV75_1383 (A0A497ZUC1)
